# Redox homeostasis > ascorbate-based redox regulation > glutathione reductase (GR)

Organism: Anthoceros agrestis
Source: MapMan bin assignment (PLAZA 5.0)

Genes assigned to this bin (2):
- AagrBONN_evm.TU.Sc2ySwM_228.5258
- AagrBONN_evm.TU.Sc2ySwM_368.3221

Identifier: 10.5.4
Parent bin: Redox homeostasis > ascorbate-based redox regulation
